# Nitrogen metabolism - Gigantopelta aegis (peltospirid snail)
KEGG pathway gae00910
Organism: Gigantopelta aegis (peltospirid snail) (Eukaryotes > Animals > other Protostomes > Mollusks)
Derived from the reference map by orthology, which does not show that the pathway is active here.
Class: Metabolism > Energy metabolism

The biological process of the nitrogen cycle is a complex interplay among different microorganisms catalyzing different reactions, where nitrogen is found in various oxidation states ranging from +5 in nitrate to -3 in ammonia. The core nitrogen cycle involves four reduction pathways and two oxidation pathways. Nitrogen fixation is the process of reducing atmospheric molecular nitrogen to ammonia, a biologically useful reduced form incorporated into amino acids and other vital compounds. The ability of fixing atmospheric nitrogen by the nitrogenase enzyme complex is present in restricted prokaryotes (diazotrophs). The other reduction pathways are assimilatory nitrate reduction and dissimilatory nitrate reduction both for conversion to ammonia, and denitrification. Denitrification is a respiration in which nitrate or nitrite is reduced as a terminal electron acceptor under low oxygen or anoxic conditions, producing gaseous nitrogen compounds (N2, NO and N2O) to the atmosphere. The two oxidation pathways are nitrification and anaerobic ammonium oxidation (anammox). Nitrification is the oxidation of ammonia (NH3) with oxygen into nitrite followed by the oxidation of nitrite into nitrate. The first step is performed by ammonia-oxidizing microorganisms (e.g., Nitrosomonas and Nitrosococcus) and the second step by nitrite-oxidizing microorganisms (e.g., Nitrobacter). Anammox is a biochemical process of oxidizing ammonium (NH4+) into dinitrogen gas (N2) using nitrite as an electron acceptor. It occurs in the anammoxosome, a membrane bound compartment inside the cytoplasm, of anammox bacteria (e.g., Planctomycetes).

## Reactions
- Ammonia => Carbamoyl phosphate. 2 ATP + Ammonia + CO2 + H2O <=> 2 ADP + Orthophosphate + Carbamoyl phosphate (R00149, EC 6.3.4.16). Catalysed by carbamoyl-phosphate synthase (ammonia): 121387415.
- Ammonia => L-Glutamine. ATP + L-Glutamate + Ammonia <=> ADP + Orthophosphate + L-Glutamine (R00253, EC 6.3.1.2). Catalysed by glutamine synthetase: 121383277.
- L-Glutamate <=> Ammonia. L-Glutamate + NAD+ + H2O <=> 2-Oxoglutarate + Ammonia + NADH + H+ (R00243, EC 1.4.1.3). Catalysed by glutamate dehydrogenase (NAD(P)+): 121378525.
- L-Glutamate <=> Ammonia. L-Glutamate + NADP+ + H2O <=> 2-Oxoglutarate + Ammonia + NADPH + H+ (R00248, EC 1.4.1.3). Catalysed by glutamate dehydrogenase (NAD(P)+): 121378525.
- L-Glutamine => L-Glutamate. 2 L-Glutamate + NAD+ <=> L-Glutamine + 2-Oxoglutarate + NADH + H+ (R00093, EC 1.4.1.14). Catalysed by glutamate synthase (NADH): 121371892.
- CO2 => HCO3-. HCO3- + H+ <=> CO2 + H2O (R10092, EC 4.2.1.1). Catalysed by carbonic anhydrase: 121367912, 121368611, 121368866, 121382549, 121388506, 121389561, 121390020, 121390021; carbonic anhydrase: 121386544; carbonic anhydrase 2: 121366167, 121368129, 121368865, 121368869, 121368870, 121369147, 121369148, 121381776.
